CDP-diacylglycerol biosynthesis in Fluviispira sanaruensis

Class: Phospholipid metabolism. Proteins placed by automatic annotation (unreviewed entries).

Sub-pathway: CDP-diacylglycerol from sn-glycerol 3-phosphate
Step 1 of 3: glycerol-3-phosphate 1-O-acyltransferase (EC 2.3.1.15). Genes: plsB (JCM31447_08310, A0A4P2VKY8)
  sn-glycerol 3-phosphate + an acyl-CoA = a 1-acyl-sn-glycero-3-phosphate + CoA [RHEA:15325]
Step 2 of 3: 1-acylglycerol-3-phosphate O-acyltransferase (EC 2.3.1.51). Genes: JCM31447_14210 (A0A4P2VK72), JCM31447_04210 (A0A4P2VKY2)
  a 1-acyl-sn-glycero-3-phosphate + an acyl-CoA = a 1,2-diacyl-sn-glycero-3-phosphate + CoA [RHEA:19709]
Step 3 of 3: phosphatidate cytidylyltransferase (EC 2.7.7.41). Genes: JCM31447_08740 (A0A4P2VHI4)
  a 1,2-diacyl-sn-glycero-3-phosphate + CTP + H(+) = a CDP-1,2-diacyl-sn-glycerol + diphosphate [RHEA:16229]
